L-phenylalanine biosynthesis in Maribacter spongiicola

Class: Amino-acid biosynthesis. Proteins placed by automatic annotation (unreviewed entries).

Sub-pathway: phenylpyruvate from prephenate
Step 1 of 1: prephenate dehydratase (EC 4.2.1.51). Genes: CLV90_3644 (A0A4R7JKZ2)
  prephenate + H(+) = 3-phenylpyruvate + CO2 + H2O [RHEA:21648]
